Methylglyoxal Metabolism in Agromyces flavus CPCC 202695
Subsystem of EMBL GEMs Agromyces flavus CPCC 202695, a genome-scale metabolic model of Agromyces flavus CPCC 202695. It holds 5 reactions and 7 genes.
The model file names no subsystems; reactions are grouped by the subsystem or pathway that their identifiers have in BiGG, VMH, KEGG or MetaCyc, so a group may be only a fragment of its pathway.

- H2O + (R)-S-Lactoylglutathione → Reduced glutathione + H+ + D-Lactate in the cytosol. Hydroxyacylglutathione hydrolase (EC 3.1.2.6), encoded by WP_092676045.1.
- H+ + D-Lactaldehyde + Nicotinamide adenine dinucleotide - reduced ⇌ (R)-Propane-1,2-diol + Nicotinamide adenine dinucleotide in the cytosol. Lacaldehyde reductase (R-propane-1,2-diol forming) (EC 1.1.1.77), no gene assigned.
- Dihydroxyacetone phosphate → Methylglyoxal + Phosphate in the cytosol. Methylglyoxal synthase (EC 4.2.3.3), encoded by WP_092673328.1 (can also be spontaneous).
- H+ + Methylglyoxal + Nicotinamide adenine dinucleotide phosphate - reduced → Acetol + Nicotinamide adenine dinucleotide phosphate in the cytosol. Aldose reductase (methylglyoxal) (EC 1.1.1.-), encoded by WP_092668294.1 or WP_092668880.1 or WP_092668894.1 or WP_092669672.1.
- H+ + Methylglyoxal + Nicotinamide adenine dinucleotide phosphate - reduced → L-Lactaldehyde + Nicotinamide adenine dinucleotide phosphate in the cytosol. L-Lactaldehyde:NADP+ 1-oxidoreductase (EC 1.2.1.49), encoded by WP_092675061.1.

Genes: WP_092668294.1, WP_092668880.1, WP_092668894.1, WP_092669672.1, WP_092676045.1, WP_092675061.1, WP_092673328.1